One subsystem of EMBL GEMs Thiomicrospira microaerophila ASL8 2, a genome-scale metabolic model of Thiomicrospira microaerophila ASL8 2: 7 reactions and 6 genes.
The model file names no subsystems; reactions are grouped by the subsystem or pathway that their identifiers have in BiGG, VMH, KEGG or MetaCyc, so a group may be only a fragment of its pathway.

- Acetyl-CoA + H2O + Oxaloacetate => Citrate + CoA + H+ in the cytosol. Citrate synthase (EC 2.3.3.3), encoded by WP_044411821.1.
- Citrate <=> Isocitrate in the cytosol. Aconitase (EC 4.2.1.3), encoded by WP_044409227.1.
- Cis-Aconitate + H2O <=> Isocitrate in the cytosol. Aconitase (half-reaction B, Isocitrate hydro-lyase) (EC 4.2.1.3), encoded by WP_044409227.1.
- Isocitrate + NADP+ <=> 2-Oxoglutarate + CO2 + NADPH in the cytosol. Isocitrate dehydrogenase (NADP) (EC 1.1.1.42), encoded by WP_044413829.1.
- Citrate <=> Cis-Aconitate + H2O in the cytosol. Aconitase (half-reaction A, Citrate hydro-lyase) (EC 4.2.1.3), encoded by WP_044409227.1.
- Fumarate + H2O <=> L-Malate in the cytosol. Fumarase (EC 4.2.1.2), encoded by WP_044410827.1.
- ATP + CoA + Succinate <=> ADP + Phosphate + Succinyl-CoA in the cytosol. Succinyl-CoA synthetase (ADP-forming) (EC 6.2.1.5), encoded by WP_044412116.1 and WP_044412119.1.

Subsystem: Citric Acid Cycle